# Coenzyme metabolism > tetrahydrofolate metabolism > tetrahydrofolate (THF) interconversions > 5-formyl-THF cycloligase

Organism: Micromonas commoda
Source: MapMan bin assignment (PLAZA 5.0)

Genes assigned to this bin (1):
- MCO01G728

Identifier: 7.5.7.5
Parent bin: Coenzyme metabolism > tetrahydrofolate metabolism > tetrahydrofolate (THF) interconversions
